Organism: Tarenaya hassleriana
Source: MapMan bin assignment (PLAZA 5.0)

Dehydrogenase (7):
THA.LOC104805343, THA.LOC104807406, THA.LOC104810210, THA.LOC104816851, THA.LOC104823966, THA.LOC104825343, THA.LOC104826627

6-phosphogluconolactonase (3):
THA.LOC104814946, THA.LOC104803337, THA.LOC104805205

6-phosphogluconate dehydrogenase (4):
THA.LOC104827148, THA.LOC104820969, THA.LOC104809348, THA.LOC104817722

MapMan bin: Carbohydrate metabolism > oxidative pentose phosphate pathway > oxidative phase
Identifier: 3.9.1
Parent bin: Carbohydrate metabolism > oxidative pentose phosphate pathway
Child terms with annotated genes: Carbohydrate metabolism > oxidative pentose phosphate pathway > oxidative phase > glucose-6-phosphate dehydrogenase (7); Carbohydrate metabolism > oxidative pentose phosphate pathway > oxidative phase > 6-phosphogluconolactonase (3); Carbohydrate metabolism > oxidative pentose phosphate pathway > oxidative phase > 6-phosphogluconate dehydrogenase (4)
